iron reduction and absorption

Organism: Tarenaya hassleriana
Source: SpiderflowerCyc enzyme list, placed on PMN pathways by enzyme name (computationally predicted pathway/genome database)

Identifier: PWY-5934
Synonyms: Fe(III)-reduction; Fe(II) transport; Fe(III)-chelation and Fe(II) transport; strategy I iron uptake
Pathway class: Iron Metabolism
Evidence in the reference record: experimental
References: PMID 10067892, 11389759, 12084823

Summary (from the reference record of this pathway):
Iron deficiency effects all aspects of plant development especially photosynthesis, respiration, and growth processes. Though abundant in soil iron is frequently in an insoluble form and consequently plants have evolved several tightly regulated strategies to absorb this vital micronutrient. Chelation of Fe3+ by secreted molecules from the plant roots is one such strategy [PMID 17449639]. Under low Fe conditions an iron chelate reductase is induced wich reduce the Fe3+ to Fe2+. This is then taken into the plant by Fe-regulated transporters in the roots, this mechanism is wide spread in non graminaceous plants.

Reaction steps:
1. 2 siderophore-bound Fe(III) + NADH => 2 siderophore-bound Fe(II) + NAD+ + H+ (EC 1.16.1.7; FERRIC-CHELATE-REDUCTASE-RXN)
   enzyme: ferric-chelate reductase (NADH), encoded by LOC104818163, LOC104800318, LOC104825852, LOC104809245
2. a siderophore-bound Fe(II) + H+ => a siderophore + Fe2+ (RXN-14960; spontaneous)
3. 2 Fe2+ [out] => 2 Fe2+ [in] (TRANS-RXN-171; location: extracellular space to cytosol)
   enzyme: iron regulated transporter, encoded by LOC104812904

Genes (5): LOC104818163, LOC104800318, LOC104825852, LOC104809245, LOC104812904
